Mycolicibacterium sp. 46.1-1 (Dengtongchu/Genome-metabolic-model): Inorganic Ion Transport and Metabolism
Organism: Mycolicibacterium sp.
58 reactions and 59 genes.
The model file names no subsystems; reactions are grouped by the subsystem or pathway that their identifiers have in BiGG, VMH, KEGG or MetaCyc, so a group may be only a fragment of its pathway.

- Arsenate + 2 Reduced glutathione + 2 H+ → Arsenite + Oxidized glutathione + H2O in the cytosol. Arsenate reductase (EC 1.20.4.1), encoded by NODE_1_length_707657_cov_58_370032_60 or NODE_8_length_212006_cov_52_050300_95. MetaNetX MNXR96113.
- ATP [cytosol] + Copper [cytosol] + H2O [cytosol] → ADP [cytosol] + Copper [periplasm] + H+ [cytosol] + Phosphate [cytosol]. Copper (Cu+2) ABC transporter (periplasm) (EC 3.6.3.4), encoded by NODE_37_length_43409_cov_44_514754_19. Rhea 10376, 10377; MetaNetX MNXR96950.
- Enterochelin [periplasm] + H2O [cytosol] → 2-3-dihydroxybenzoylserine trimer [periplasm]. Enterobactin hydrolase, encoded by NODE_11_length_171757_cov_43_788754_54. MetaNetX MNXR97939.
- Reduced FMN + Isethionic acid + O2 → FMN C17H19N4O9P + Glycolaldehyde + H2O + H+ + Sulfite in the cytosol. FMNH2-dependent monooxygenase (EC 1.14.14.5), encoded by NODE_15_length_137859_cov_49_333319_93 or NODE_1_length_707657_cov_58_370032_129 or NODE_4_length_441011_cov_45_197892_34. Rhea 29715, 29716; MetaNetX MNXR99485.
- Reduced FMN + Methanesulfonate + O2 → Formaldehyde + FMN C17H19N4O9P + H2O + H+ + Sulfite in the cytosol. FMNH2-dependent monooxygenase (methanesulfonate) (EC 1.14.14.34, 1.14.14.5), encoded by NODE_15_length_137859_cov_49_333319_93. Rhea 29307, 29308; KEGG R10206; MetaNetX MNXR99487.
- Ethanesulfonate + Reduced FMN + O2 → Acetaldehyde + FMN C17H19N4O9P + H2O + H+ + Sulfite in the cytosol. FMNH2-dependent monooxygenase (ethanesulfonate), encoded by NODE_15_length_137859_cov_49_333319_93. Rhea 29727, 29728; MetaNetX MNXR99489.
- Butanesulfonate + Reduced FMN + O2 → Butanal + FMN C17H19N4O9P + H2O + H+ + Sulfite in the cytosol. FMNH2-dependent monooxygenase (butanesulfonate) (EC 1.14.14.5), encoded by NODE_15_length_137859_cov_49_333319_93. MetaNetX MNXR99491.
- Reduced FMN + O2 + Sulfoacetate → FMN C17H19N4O9P + Glyoxylate + H2O + H+ + Sulfite in the cytosol. FMNH2-dependent monooxygenase (sulfoacetate), encoded by NODE_15_length_137859_cov_49_333319_93. Rhea 29311, 29312; MetaNetX MNXR99495.
- 2 Fe(III)dicitrate + Nicotinamide adenine dinucleotide phosphate - reduced → 4 Citrate + 2 Fe2+ + H+ + Nicotinamide adenine dinucleotide phosphate in the cytosol. Ferric-dicitrate reductase via nadph, no gene assigned.
- Fe2+ [cytosol] + H+ [periplasm] → Fe2+ [periplasm] + H+ [cytosol]. Iron (Fe+2) transport out via proton antiport (periplasm), no gene assigned. Rhea 29439, 29440; MetaNetX MNXR99506.
- ATP [cytosol] + Fe2+ [periplasm] + H2O [cytosol] → ADP [cytosol] + Fe2+ [cytosol] + H+ [cytosol] + Phosphate [cytosol]. Iron (II) transport via ABC system (periplasm), encoded by NODE_1_length_707657_cov_58_370032_708 or NODE_29_length_58942_cov_44_936339_31 or NODE_5_length_384116_cov_53_306929_84. MetaNetX MNXR99504.
- 4 Fe2+ + 4 H+ + O2 → 4 Iron (Fe3+) + 2 H2O in the cytosol. Ferroxidase (EC 1.16.3.1), encoded by NODE_2_length_509190_cov_56_511901_225. Rhea 11148, 11149; KEGG R00078; MetaNetX MNXR99561.
- 4 Fe2+ + 4 H+ + O2 → 4 Iron (Fe3+) + 2 H2O in the periplasm. Ferroxidase (EC 1.16.3.1), encoded by NODE_14_length_142197_cov_45_581247_57 or NODE_41_length_34577_cov_48_366408_6. Rhea 11148, 11149; KEGG R00078; MetaNetX MNXR99561.
- ATP [cytosol] + Iron (Fe3+) [periplasm] + H2O [cytosol] → ADP [cytosol] + Iron (Fe3+) [cytosol] + H+ [cytosol] + Phosphate [cytosol]. Iron (III) transport via ABC system (periplasm to cytoplasm) (EC 3.6.3.30), encoded by (NODE_4_length_441011_cov_45_197892_250 and NODE_5_length_384116_cov_53_306929_163) or (NODE_5_length_384116_cov_53_306929_163 and NODE_7_length_251839_cov_47_709001_76). Rhea 12332, 12333; MetaNetX MNXR99525.
- ATP [cytosol] + Fe(III)dicitrate [periplasm] + H2O [cytosol] → ADP [cytosol] + 2 Citrate [cytosol] + Iron (Fe3+) [cytosol] + H+ [cytosol] + Phosphate [cytosol]. Iron transport from ferric-dicitrate via ABC system (periplasm), encoded by NODE_9_length_201676_cov_58_507781_199 and NODE_9_length_201676_cov_58_507781_200 and NODE_9_length_201676_cov_58_507781_202. MetaNetX MNXR99508.
- ATP [cytosol] + H2O [cytosol] + Mercury charged 2 [cytosol] → ADP [cytosol] + H+ [cytosol] + Mercury charged 2 [periplasm] + Phosphate [cytosol]. Mercury (Hg+2) ABC transporter (periplasm), encoded by NODE_37_length_43409_cov_44_514754_19. MetaNetX MNXR100623.
- Magnesium [periplasm] → Magnesium [cytosol]. Magnesium (+2) transport in via diffusion, encoded by NODE_3_length_455574_cov_64_963465_343. Rhea 29827, 29828; MetaNetX MNXR101507.
- ATP [cytosol] + H2O [cytosol] + Magnesium [periplasm] → ADP [cytosol] + H+ [cytosol] + Magnesium [cytosol] + Phosphate [cytosol]. Magnesium (Mg+2) ABC transporter (ubtake, periplasm) (EC 3.6.3.2), encoded by NODE_16_length_133867_cov_46_403011_97 or NODE_1_length_707657_cov_58_370032_45 or (NODE_4_length_441011_cov_45_197892_267 and NODE_5_length_384116_cov_53_306929_64). Rhea 10260, 10261; MetaNetX MNXR101505.
- ATP [cytosol] + H2O [cytosol] + Manganese [periplasm] → ADP [cytosol] + H+ [cytosol] + Manganese [cytosol] + Phosphate [cytosol]. Manganese Mn2 transport via ABC system periplasm (EC 3.6.3.35), encoded by NODE_1_length_707657_cov_58_370032_707 or NODE_1_length_707657_cov_58_370032_708 or NODE_5_length_384116_cov_53_306929_163 or NODE_6_length_326957_cov_53_616482_188. Rhea 17365, 17366; MetaNetX MNXR101680.
- ATP [cytosol] + H2O [cytosol] + Molybdate [periplasm] → ADP [cytosol] + H+ [cytosol] + Molybdate [cytosol] + Phosphate [cytosol]. Molybdate transport via ABC system (periplasm) (EC 3.6.3.29), encoded by NODE_1_length_707657_cov_58_370032_144 or NODE_3_length_455574_cov_64_963465_310 or NODE_9_length_201676_cov_58_507781_113 or (NODE_31_length_54277_cov_54_714349_14 and NODE_9_length_201676_cov_58_507781_113). Rhea 22020, 22021; MetaNetX MNXR101689.
- 2 H+ [periplasm] + Sodium [cytosol] → 2 H+ [cytosol] + Sodium [periplasm]. Sodium proton antiporter (H:NA is 2) (periplasm), encoded by NODE_7_length_251839_cov_47_709001_207. Rhea 29251, 29252; MetaNetX MNXR101915.
- H+ [periplasm] + Sodium [cytosol] → H+ [cytosol] + Sodium [periplasm]. Sodium transport out via proton antiport (cytoplasm to periplasm), encoded by NODE_13_length_147636_cov_53_108725_29 or NODE_37_length_43409_cov_44_514754_13. Rhea 29419, 29420; MetaNetX MNXR101803.
- Ammonium [periplasm] ⇌ Ammonium [cytosol]. Ammonia reversible transport (periplasm), spontaneous (no gene). Rhea 28747, 28748; MetaNetX MNXR101950.
- H+ [periplasm] + Nitrite [periplasm] → H+ [cytosol] + Nitrite [cytosol]. Nitrite transport in via proton symport, reversible (periplasm), encoded by NODE_8_length_212006_cov_52_050300_77. MetaNetX MNXR101984.
- O2 [periplasm] ⇌ O2 [cytosol]. O2 transport via diffusion (periplasm), spontaneous (no gene). MetaNetX MNXR102090.
- H2O + Salmochelin-S4-Fe-III → Salmochelin-S2-Fe-III in the periplasm. Salmochelin s4 fe3 hydrolase, encoded by NODE_11_length_171757_cov_43_788754_54. MetaNetX MNXR104252.
- ATP [cytosol] + H2O [cytosol] + Salmochelin-S2-Fe-III [periplasm] → ADP [cytosol] + H+ [cytosol] + Phosphate [cytosol] + Salmochelin-S2-Fe-III [cytosol]. Salmochelin s2 Fe III transport via ABC system periplasm, encoded by NODE_4_length_441011_cov_45_197892_148 and NODE_4_length_441011_cov_45_197892_149 and NODE_4_length_441011_cov_45_197892_150. MetaNetX MNXR104247.
- Reduced riboflavin + 2 Salmochelin-S2-Fe-III → 2 Fe2+ + 4 H+ + Riboflavin C17H20N4O6 + 2 Salmochelin-S2 in the cytosol. Salmochelin s2 Fe III reduction and offloading, no gene assigned. MetaNetX MNXR104246.
- H2O + Salmochelin-S2 → Salmochelin-S1 + Salmochelin-SX in the cytosol. Salmochelin s2 hydrolase, no gene assigned. MetaNetX MNXR104250.
- H2O + Salmochelin-S1 → 2,3-dihydroxybenzoylserine + Salmochelin-SX + H+ in the cytosol. Salmochelin s1 hydrolase, no gene assigned. MetaNetX MNXR104243.
- ATP [cytosol] + H2O [cytosol] + Salmochelin-S4-Fe-III [periplasm] → ADP [cytosol] + H+ [cytosol] + Phosphate [cytosol] + Salmochelin-S4-Fe-III [cytosol]. Salmochelin S4 Fe III transport via ABC system periplasm, encoded by NODE_4_length_441011_cov_45_197892_148 and NODE_4_length_441011_cov_45_197892_149 and NODE_4_length_441011_cov_45_197892_150. MetaNetX MNXR104256.
- Flavin adenine dinucleotide reduced + 2 Salmochelin-S4-Fe-III → Flavin adenine dinucleotide oxidized + 2 Fe2+ + 4 H+ + 2 Salmochelin-S4 in the cytosol. Salmochelin S4 Fe III reduction Fe III unloading, no gene assigned. MetaNetX MNXR104253.
- H2O + Salmochelin-S4 → Salmochelin-S2 in the periplasm. Salmochelin s4 hydrolase, encoded by NODE_11_length_171757_cov_43_788754_54. MetaNetX MNXR104259.
- ATP [cytosol] + H2O [cytosol] + Selenate [periplasm] → ADP [cytosol] + H+ [cytosol] + Phosphate [cytosol] + Selenate [cytosol]. Selenatenate transport via ABC system (periplasm), encoded by NODE_9_length_201676_cov_58_507781_113 or (NODE_11_length_171757_cov_43_788754_160 and NODE_11_length_171757_cov_43_788754_161 and NODE_11_length_171757_cov_43_788754_162) or (NODE_3_length_455574_cov_64_963465_345 and NODE_3_length_455574_cov_64_963465_346 and NODE_4_length_441011_cov_45_197892_339).
- Menaquinol 8 + Selenate → H2O + Menaquinone 8 + Selenite in the cytosol. Selenate reductase, encoded by NODE_6_length_326957_cov_53_616482_91. Rhea 34939, 34940; MetaNetX MNXR104323.
- 2 H+ [periplasm] + Selenate [periplasm] → 2 H+ [cytosol] + Selenate [cytosol]. Selenate transport via proton symport (periplasm), encoded by NODE_9_length_201676_cov_58_507781_113. MetaNetX MNXR104328.
- ATP [cytosol] + H2O [cytosol] + Selenite [periplasm] → ADP [cytosol] + H+ [cytosol] + Phosphate [cytosol] + Selenite [cytosol]. Selenite ABC transporter (periplasm), encoded by NODE_9_length_201676_cov_58_507781_113.
- H+ [periplasm] + Selenite [periplasm] → H+ [cytosol] + Selenite [cytosol]. Selenite transport via proton symport (periplasm), encoded by NODE_9_length_201676_cov_58_507781_113. MetaNetX MNXR104445.
- ATP [cytosol] + H2O [cytosol] + Sulfate [periplasm] → ADP [cytosol] + H+ [cytosol] + Phosphate [cytosol] + Sulfate [cytosol]. Sulfate transport via ABC system (periplasm) (EC 3.6.3.25), encoded by NODE_3_length_455574_cov_64_963465_310 or NODE_9_length_201676_cov_58_507781_113 or (NODE_31_length_54277_cov_54_714349_14 and NODE_9_length_201676_cov_58_507781_113). Rhea 10192, 10193; MetaNetX MNXR104655.
- ATP [cytosol] + H2O [cytosol] + Thiosulfate [periplasm] → ADP [cytosol] + H+ [cytosol] + Phosphate [cytosol] + Thiosulfate [cytosol]. Thiosulfate transport via ABC system (periplasm) (EC 3.6.3.25), encoded by NODE_3_length_455574_cov_64_963465_310 or NODE_9_length_201676_cov_58_507781_113 or (NODE_31_length_54277_cov_54_714349_14 and NODE_9_length_201676_cov_58_507781_113). Rhea 29871, 29872; MetaNetX MNXR104964.
- ATP [cytosol] + Cadmium [cytosol] + H2O [cytosol] → ADP [cytosol] + Cadmium [periplasm] + H+ [cytosol] + Phosphate [cytosol]. Cadmium (Cd+2) ABC transporter (periplasm) (EC 3.6.3.3, 3.6.3.46), encoded by NODE_37_length_43409_cov_44_514754_19. Rhea 12132, 12133; MetaNetX MNXR96495.
- Cadmium [periplasm] → Cadmium [cytosol]. Cadmium (+2) transport in via permease (no H+), no gene assigned. Rhea 28707, 28708; MetaNetX MNXR96499.
- 2 Chloride [cytosol] + H+ [periplasm] → 2 Chloride [periplasm] + H+ [cytosol]. Chloride transport out via proton antiport (2:1) (periplasm), encoded by NODE_13_length_147636_cov_53_108725_52 or NODE_30_length_54502_cov_46_151352_8. Rhea 29567, 29568; MetaNetX MNXR96796.
- Chloride [periplasm] → Chloride [cytosol]. Chloride ion transport in via diffusion (periplasm), encoded by NODE_13_length_147636_cov_53_108725_52.
- ATP [cytosol] + Co2+ [cytosol] + H2O [cytosol] → ADP [cytosol] + Co2+ [periplasm] + H+ [cytosol] + Phosphate [cytosol]. Cobalt (Co+2) ABC transporter (periplasm), encoded by NODE_13_length_147636_cov_53_108725_80 or NODE_1_length_707657_cov_58_370032_32 or NODE_37_length_43409_cov_44_514754_19. Rhea 32779, 32780; MetaNetX MNXR96819.
- Co2+ [periplasm] → Co2+ [cytosol]. Cobalt transport in via permease (no H+), encoded by NODE_3_length_455574_cov_64_963465_343. Rhea 28578, 28579; MetaNetX MNXR96821.
- ATP [cytosol] + Co2+ [periplasm] + H2O [cytosol] → ADP [cytosol] + Co2+ [cytosol] + H+ [cytosol] + Phosphate [cytosol]. Cobalt II transport via ABC system periplasm I, encoded by NODE_13_length_147636_cov_53_108725_80 or NODE_9_length_201676_cov_58_507781_121. Rhea 32779, 32780; MetaNetX MNXR96862.
- ATP [cytosol] + H2O [cytosol] + Potassium [periplasm] → ADP [cytosol] + H+ [cytosol] + Potassium [cytosol] + Phosphate [cytosol]. Potassium ABC transporter (periplasm) (EC 3.6.3.10, 3.6.3.12), encoded by NODE_1_length_707657_cov_58_370032_20 or NODE_1_length_707657_cov_58_370032_23. Rhea 16777, 16778; MetaNetX MNXR100657.
- H+ [periplasm] + Potassium [cytosol] → H+ [cytosol] + Potassium [periplasm]. Potassium transport out via proton antiport (periplasm), encoded by NODE_13_length_147636_cov_53_108725_29 or NODE_14_length_142197_cov_45_581247_142 or NODE_2_length_509190_cov_56_511901_86 or NODE_37_length_43409_cov_44_514754_13. Rhea 29467, 29468; MetaNetX MNXR100939.
- H+ [periplasm] + Potassium [periplasm] → H+ [cytosol] + Potassium [cytosol]. Potassium transport in via proton symport (periplasm), encoded by NODE_1_length_707657_cov_58_370032_231 or NODE_20_length_117151_cov_64_840327_64. Rhea 28490, 28491; MetaNetX MNXR100951.
- ATP [cytosol] + H2O [cytosol] + Nickel [cytosol] → ADP [cytosol] + H+ [cytosol] + Nickel [periplasm] + Phosphate [cytosol]. Nickle (Ni+2) ABC transporter (periplasm) (EC 3.6.3.24), encoded by NODE_37_length_43409_cov_44_514754_19 or NODE_9_length_201676_cov_58_507781_121. Rhea 15557, 15558; MetaNetX MNXR101955.
- Nickel [periplasm] → Nickel [cytosol]. Nickel (+2) transport in via permease (no H+), encoded by NODE_3_length_455574_cov_64_963465_343. Rhea 29831, 29832; MetaNetX MNXR101958.
- ATP [cytosol] + H2O [cytosol] + Nickel [periplasm] → ADP [cytosol] + H+ [cytosol] + Nickel [cytosol] + Phosphate [cytosol]. Nickel transport via ABC system (uptake, periplasm) (EC 3.6.3.24), encoded by NODE_10_length_189816_cov_58_594095_103 or NODE_13_length_147636_cov_53_108725_80 or NODE_16_length_133867_cov_46_403011_97 or NODE_1_length_707657_cov_58_370032_45 or NODE_9_length_201676_cov_58_507781_121 or (NODE_10_length_189816_cov_58_594095_29 and NODE_9_length_201676_cov_58_507781_121) or (NODE_10_length_189816_cov_58_594095_29 and NODE_16_length_133867_cov_46_403011_58 and NODE_9_length_201676_cov_58_507781_121). Rhea 15557, 15558; MetaNetX MNXR101959.
- ATP [cytosol] + H2O [cytosol] + Zinc [cytosol] → ADP [cytosol] + H+ [cytosol] + Phosphate [cytosol] + Zinc [periplasm]. Zinc (Zn+2) ABC transporter, efflux (periplasm) (EC 3.6.3.5), encoded by NODE_1_length_707657_cov_58_370032_32 or NODE_37_length_43409_cov_44_514754_19. Rhea 20621, 20622; MetaNetX MNXR105277.
- ATP [cytosol] + H2O [cytosol] + Zinc [periplasm] → ADP [cytosol] + H+ [cytosol] + Phosphate [cytosol] + Zinc [cytosol]. Zinc (Zn+2) transport via ABC system (periplasm) (EC 3.6.3.5), encoded by NODE_13_length_147636_cov_53_108725_80 or NODE_1_length_707657_cov_58_370032_707 or NODE_27_length_75967_cov_47_021010_65 or NODE_5_length_384116_cov_53_306929_163. Rhea 29795, 29796; MetaNetX MNXR105281.
Boundary reactions, periplasm, leaves the system: 2-3-dihydroxybenzoylserine trimer; Salmochelin-S2.
Boundary reactions, extracellular space, both ways: Selenite.

Genes: NODE_1_length_707657_cov_58_370032_60, NODE_8_length_212006_cov_52_050300_95, NODE_37_length_43409_cov_44_514754_19, NODE_13_length_147636_cov_53_108725_52, NODE_30_length_54502_cov_46_151352_8, NODE_13_length_147636_cov_53_108725_80, NODE_1_length_707657_cov_58_370032_32, NODE_3_length_455574_cov_64_963465_343, NODE_9_length_201676_cov_58_507781_121, NODE_11_length_171757_cov_43_788754_54, NODE_15_length_137859_cov_49_333319_93, NODE_1_length_707657_cov_58_370032_129, NODE_4_length_441011_cov_45_197892_34, NODE_1_length_707657_cov_58_370032_708, NODE_29_length_58942_cov_44_936339_31, NODE_5_length_384116_cov_53_306929_84, NODE_9_length_201676_cov_58_507781_199, NODE_9_length_201676_cov_58_507781_200, NODE_9_length_201676_cov_58_507781_202, NODE_4_length_441011_cov_45_197892_250, NODE_5_length_384116_cov_53_306929_163, NODE_7_length_251839_cov_47_709001_76, NODE_2_length_509190_cov_56_511901_225, NODE_14_length_142197_cov_45_581247_57, NODE_41_length_34577_cov_48_366408_6, NODE_1_length_707657_cov_58_370032_20, NODE_1_length_707657_cov_58_370032_23, NODE_1_length_707657_cov_58_370032_231, NODE_20_length_117151_cov_64_840327_64, NODE_13_length_147636_cov_53_108725_29, NODE_14_length_142197_cov_45_581247_142, NODE_2_length_509190_cov_56_511901_86, NODE_37_length_43409_cov_44_514754_13, NODE_16_length_133867_cov_46_403011_97, NODE_1_length_707657_cov_58_370032_45, NODE_4_length_441011_cov_45_197892_267, NODE_5_length_384116_cov_53_306929_64, NODE_1_length_707657_cov_58_370032_707, NODE_6_length_326957_cov_53_616482_188, NODE_1_length_707657_cov_58_370032_144, NODE_3_length_455574_cov_64_963465_310, NODE_9_length_201676_cov_58_507781_113, NODE_31_length_54277_cov_54_714349_14, NODE_7_length_251839_cov_47_709001_207, NODE_10_length_189816_cov_58_594095_103, NODE_10_length_189816_cov_58_594095_29, NODE_16_length_133867_cov_46_403011_58, NODE_8_length_212006_cov_52_050300_77, NODE_4_length_441011_cov_45_197892_148, NODE_4_length_441011_cov_45_197892_149, NODE_4_length_441011_cov_45_197892_150, NODE_6_length_326957_cov_53_616482_91, NODE_11_length_171757_cov_43_788754_160, NODE_11_length_171757_cov_43_788754_161, NODE_11_length_171757_cov_43_788754_162, NODE_3_length_455574_cov_64_963465_345, NODE_3_length_455574_cov_64_963465_346, NODE_4_length_441011_cov_45_197892_339, NODE_27_length_75967_cov_47_021010_65